Chromatin organisation > chromatin structure
Physcomitrium patens, MapMan bin assignment (PLAZA 5.0)

Identifier: 12.1
Parent bin: Chromatin organisation
Child terms with annotated genes: Chromatin organisation > chromatin structure > DNA wrapping (41); Chromatin organisation > chromatin structure > DNA bridging (6); Chromatin organisation > chromatin structure > DNA bending (10); Chromatin organisation > chromatin structure > structure modulation (1)

Chromatin organisation > chromatin structure > DNA wrapping (41):
LOC112280550, LOC112283354, LOC112281951, LOC112294495, Pp3c1_20670, LOC112289187, Pp3c18_12300, LOC112281088, Pp3c8_2810, LOC112281926, Pp3c22_4790, Pp3c23_15100, Pp3c18_14470, Pp3c22_8680, LOC112282758, LOC112283562, LOC112277783, LOC112291437, LOC112289576, LOC112282757, LOC112279281, LOC112279980, Pp3c18_14481, Pp3c3_22170, Pp3c18_12280,
LOC112294494, LOC112294493, Pp3c27_7460, LOC112281076, Pp3c3_37020, LOC112274525, Pp3c20_8550, LOC112288038, LOC141044358, Pp3c24_13230, Pp3c17_5850, Pp3c27_7370, Pp3c24_11100, LOC112287344, HFO, LOC112290574

Chromatin organisation > chromatin structure > DNA bridging (6):
LOC112274026, LOC112282747, LOC112295101, Pp3c6_25560, LOC112274150, LOC112295120

Chromatin organisation > chromatin structure > DNA bending (10):
- LOC112284760 (high mobility group B protein 9)
- LOC112284560 (high mobility group B protein 6)
- LOC112283313 (uncharacterized LOC112283313)
- LOC112294167 (high mobility group B protein 7)
- LOC112289139 (high mobility group B protein 13)
- LOC112277151 (non-histone chromosomal protein 6A)
- LOC112290838 (uncharacterized LOC112290838)
- LOC112277152 (non-histone chromosomal protein 6)
- Pp3c16_10290
- Pp3c16_10320

Chromatin organisation > chromatin structure > structure modulation (1):
LOC112291427
